Organism: Anthoceros agrestis
Source: MapMan bin assignment (PLAZA 5.0)

UDP-N-acetylglucosamine O-acyltransferase (1):
AagrBONN_evm.TU.Sc2ySwM_228.1841

UDP-3-O-acyl N-acetylglucosamine deacetylase (1):
AagrBONN_evm.TU.Sc2ySwM_340.423

UDP-3-O-(3-hydroxymyristoyl)glucosamine N-acyltransferase (1):
AagrBONN_evm.TU.Sc2ySwM_228.2540

Synthase (1):
AagrBONN_evm.TU.Sc2ySwM_228.127

Tetra-acyl-disaccharide kinase (1):
AagrBONN_evm.TU.Sc2ySwM_228.2947

3-deoxy-D-manno-octulosonic acid (Kdo) transferase (1):
AagrBONN_evm.TU.Sc2ySwM_344.3661

MapMan bin: Lipid metabolism > lipid A biosynthesis
Identifier: 5.6
Parent bin: Lipid metabolism
Child terms with annotated genes: Lipid metabolism > lipid A biosynthesis > UDP-N-acetylglucosamine O-acyltransferase (LpxA) (1); Lipid metabolism > lipid A biosynthesis > UDP-3-O-acyl N-acetylglucosamine deacetylase (LpxC) (1); Lipid metabolism > lipid A biosynthesis > UDP-3-O-(3-hydroxymyristoyl)glucosamine N-acyltransferase (LpxD) (1); Lipid metabolism > lipid A biosynthesis > lipid-A-disaccharide synthase (LpxB) (1); Lipid metabolism > lipid A biosynthesis > tetra-acyl-disaccharide kinase (LpxK) (1); Lipid metabolism > lipid A biosynthesis > 3-deoxy-D-manno-octulosonic acid (Kdo) transferase (KdtA) (1)
